Lipopolysaccharide biosynthesis in Sulfurihydrogenibium sp. (strain YO3AOP1)
Subsystem of Path2Models BMID000000141332, a genome-scale metabolic model of Sulfurihydrogenibium sp. (strain YO3AOP1). It holds 17 reactions and 20 genes.
The model assigns no subsystems; reactions are grouped by the KEGG pathway of their KEGG reaction, so a group may be only a fragment of its pathway. Arrows are two-way because the pipeline did not curate directions.

1. D-glycero-beta-D-manno-heptose-7-phosphate aldose-ketose-isomerase (MNXR4759_i), EC 5.3.1.28
   sedoheptulose 7-phosphate(2-) ⇌ D-glycero-beta-D-manno-heptose 7-phosphate  (intracellular)
   Genes: SYO3AOP1_1338

2. D-glycero-beta-D-manno-heptose 1,7-bisphosphate 7-phosphohydrolase (MNXR2786_i), EC 3.1.3.82
   D-glycero-beta-D-manno-heptose 1,7-bisphosphate + H2O ⇌ D-glycero-beta-D-manno-heptose 1-phosphate + phosphate  (intracellular)
   Genes: SYO3AOP1_0223

3. R05146 (MNXR37169_i), EC 2.3.1.-
   (KDO)2-(lauroyl)-lipid IVA + holo-[acyl-carrier protein] ⇌ a dodecanoyl-[acp] + (KDO)2-lipid IVA  (intracellular)
   Genes: SYO3AOP1_0495

4. CMP-3-deoxy-D-manno-oct-2-ulosonate:(KDO)-lipid IVA 3-deoxy-D-manno-oct-2-ulosonate transferase (MNXR3620_i), EC 2.4.99.13
   H(+) + CMP + (KDO)2-lipid IVA ⇌ (KDO)-lipid IVA + CMP-3-deoxy-D-manno-octulosonate  (intracellular)
   Genes: SYO3AOP1_1467

5. CTP:3-deoxy-D-manno-octulosonate cytidylyltransferase (MNXR3174_i), EC 2.7.7.38
   H(+) + diphosphate(3-) + CMP-3-deoxy-D-manno-octulosonate ⇌ CTP(3-) + 3-deoxy-D-manno-octulosonate  (intracellular)
   Genes: SYO3AOP1_0997 or MetaCyc_GI6I_1041_MONOMER

6. 3-Deoxy-D-manno-octulosonate-8-phosphate 8-phosphohydrolase (MNXR3175_i), EC 3.1.3.45
   phosphate + 3-deoxy-D-manno-octulosonate ⇌ 8-phosphonato-3-deoxy-D-manno-oct-2-ulosonate(3-) + H2O  (intracellular)
   Genes: SYO3AOP1_0593 or MetaCyc_GI6I_617_MONOMER

7. phosphoenolpyruvate:D-arabinose-5-phosphate C-(1-carboxyvinyl)transferase (phosphate-hydrolysing, 2-carboxy-2-oxoethyl-forming) (MNXR3176_i), EC 2.5.1.55, 4.1.2.16
   D-arabinose 5-phosphate + H2O + phosphoenolpyruvate ⇌ 8-phosphonato-3-deoxy-D-manno-oct-2-ulosonate(3-) + phosphate  (intracellular)
   Genes: SYO3AOP1_0234 or MetaCyc_GI6I_241_MONOMER

8. CMP-3-deoxy-D-manno-oct-2-ulosonate:lipid IVA 3-deoxy-D-manno-oct-2-ulosonate transferase (MNXR3619_i), EC 2.4.99.12
   H(+) + (KDO)-lipid IVA + CMP ⇌ lipid IVA(4-) + CMP-3-deoxy-D-manno-octulosonate  (intracellular)
   Genes: SYO3AOP1_1467

9. ATP:2,3,2',3'-tetrakis(3-hydroxytetradecanoyl)-D-glucosaminyl-beta-D-1,6-glucosaminyl-alpha-phosphate 4-O'-phosphotransferase (MNXR5010_i), EC 2.7.1.130
   H(+) + lipid IVA(4-) + ADP ⇌ lipid A disaccharide + ATP  (intracellular)
   Genes: SYO3AOP1_0019 or MetaCyc_GI6I_19_MONOMER

10. UDP-2,3-bis(3-hydroxytetradecanoyl)glucosamine:2,3-bis-(3-hydroxytetradecanoyl)-alpha-D-glucosaminyl-1-phosphate 2,3-bis(3-hydroxytetradecanoyl)-glucosaminyltransferase (MNXR55674_i), EC 2.4.1.182
   H(+) + lipid A disaccharide + UDP ⇌ UDP-2,3-bis(3-hydroxytetradecanoyl)-D-glucosamine(2-) + lipid X(2-)  (intracellular)
   Genes: SYO3AOP1_0140 or MetaCyc_GI6I_147_MONOMER

11. UDP-2,3-bis[(3R)-3-hydroxymyristoyl]-alpha-D-glucosamine 2,3-bis[(3R)-3-hydroxymyristoyl]-beta-D-glucosaminyl 1-phosphate phosphohydrolase (MNXR5314_i), EC 3.6.1.54
   2 H(+) + lipid X(2-) + UMP(2-) ⇌ UDP-2,3-bis(3-hydroxytetradecanoyl)-D-glucosamine(2-) + H2O  (intracellular)

12. (3R)-3-hydroxymyristoyl-[acyl-carrier protein]:UDP-3-O-[(3R)-3-hydroxymyristoyl]-alpha-D-glucosamine N-acetyltransferase (MNXR36061_i), EC 2.3.1.191
   UDP-2,3-bis(3-hydroxytetradecanoyl)-D-glucosamine(2-) + holo-[acyl-carrier protein] ⇌ (3R)-3-Hydroxytetradecanoyl-[acyl-carrier protein] + UDP-3-O-[(3R)-3-hydroxytetradecanoyl]-D-glucosamine(1-)  (intracellular)
   Genes: SYO3AOP1_1571

13. (R)-3-Hydroxytetradecanoly-[acyl-carrier-protein]:UDP-N-acetyl-glucosamine 3-O-(3-hydroxytetradecanoyl)transferase (MNXR36064_i), EC 2.3.1.129
   UDP-3-O-[(3R)-3-hydroxytetradecanoyl]-N-acetyl-alpha-D-glucosamine + holo-[acyl-carrier protein] ⇌ (3R)-3-Hydroxytetradecanoyl-[acyl-carrier protein] + UDP-N-acetyl-alpha-D-glucosamine(2-)  (intracellular)
   Genes: SYO3AOP1_0372

14. UDP-3-O-[(3R)-3-hydroxymyristoyl]-N-acetylglucosamine amidohydrolase (MNXR56025_i), EC 3.5.1.108
   H2O + UDP-3-O-[(3R)-3-hydroxytetradecanoyl]-N-acetyl-alpha-D-glucosamine ⇌ UDP-3-O-[(3R)-3-hydroxytetradecanoyl]-D-glucosamine(1-) + acetate  (intracellular)
   Genes: SYO3AOP1_1715 or MetaCyc_GI6I_1766_MONOMER

15. ADP-D-glycero-D-manno-heptose 6-epimerase (MNXR55011_i), EC 5.1.3.20
   ADP-D-glycero-D-manno-heptose(2-) ⇌ ADP-L-glycero-beta-D-manno-heptose  (intracellular)
   Genes: SYO3AOP1_1063 or MetaCyc_GI6I_1107_MONOMER

16. D-glycero-alpha-D-manno-heptose 1,7-bisphosphate 7-phosphohydrolase (MNXR9056_i), EC 3.1.3.83
   H2O + D-glycero-alpha-D-manno-heptose 1,7-bisphosphate ⇌ D-glycero-alpha-D-manno-heptose 1-phosphate + phosphate  (intracellular)
   Genes: SYO3AOP1_0223

17. D-glycero-alpha-D-manno-heptose 7-phosphate aldose-ketose-isomerase (MNXR19003_i), EC 5.3.1.28
   sedoheptulose 7-phosphate(2-) ⇌ D-glycero-alpha-D-manno-heptose 7-phosphate  (intracellular)
   Genes: SYO3AOP1_1338